# Ubiquinone and other terpenoid-quinone biosynthesis - Nocardia sputorum
KEGG pathway nspu00130
Organism: Nocardia sputorum (Prokaryotes > Bacteria > Actinomycetota > Nocardia)
Derived from the reference map by orthology, which does not show that the pathway is active here.
Class: Metabolism > Metabolism of cofactors and vitamins

[Menaquinone biosynthesis, chorismate (+ polyprenyl-PP) => menaquinol (module M00116, partly present)]
(1) Chorismate <=> Isochorismate (R01717, EC 5.4.4.2). Catalysed by isochorismate synthase: IFM12276_61170.
(2) Isochorismate => 2-Succinyl-5-enolpyruvyl-6-hydroxy-3-cyclohexene-1-carboxylate. Isochorismate + 2-Oxoglutarate <=> 2-Succinyl-5-enolpyruvyl-6-hydroxy-3-cyclohexene-1-carboxylate + CO2 (R08165, EC 2.2.1.9). Catalysed by 2-succinyl-5-enolpyruvyl-6-hydroxy-3-cyclohexene-1-carboxylate synthase: menD (IFM12276_57020).
(3) 2-Succinyl-5-enolpyruvyl-6-hydroxy-3-cyclohexene-1-carboxylate => (1R,6R)-6-Hydroxy-2-succinylcyclohexa-2,4-diene-1-carboxylate. Reaction R08166. No gene is listed for this step.
(4) (1R,6R)-6-Hydroxy-2-succinylcyclohexa-2,4-diene-1-carboxylate => 2-Succinylbenzoate. 2-Succinylbenzoate + H2O <=> (1R,6R)-6-Hydroxy-2-succinylcyclohexa-2,4-diene-1-carboxylate (R04031, EC 4.2.1.113). Catalysed by o-succinylbenzoate synthase: menC (IFM12276_62150).
(5) 2-Succinylbenzoate => 2-Succinylbenzoyl-CoA. ATP + 2-Succinylbenzoate + CoA <=> AMP + Diphosphate + 2-Succinylbenzoyl-CoA (R04030, EC 6.2.1.26). Catalysed by o-succinylbenzoate---CoA ligase: IFM12276_57070.
(6) 2-Succinylbenzoyl-CoA <=> 1,4-Dihydroxy-2-naphthoyl-CoA. 2-Succinylbenzoyl-CoA <=> 1,4-Dihydroxy-2-naphthoyl-CoA + H2O (R07263, EC 4.1.3.36). Catalysed by naphthoate synthase: menB (IFM12276_57050).
(7) 1,4-Dihydroxy-2-naphthoyl-CoA => 1,4-Dihydroxy-2-naphthoate. 1,4-Dihydroxy-2-naphthoyl-CoA + H2O <=> 1,4-Dihydroxy-2-naphthoate + CoA (R07262, EC 3.1.2.28). Catalysed by 1,4-dihydroxy-2-naphthoyl-CoA hydrolase: IFM12276_36830.
(8) 1,4-Dihydroxy-2-naphthoate + all-trans-Polyprenyl diphosphate => Demethylmenaquinol. all-trans-Polyprenyl diphosphate + 1,4-Dihydroxy-2-naphthoate <=> Demethylmenaquinol + Diphosphate + CO2 (R10757, EC 2.5.1.74). Catalysed by 1,4-dihydroxy-2-naphthoate polyprenyltransferase: menA (IFM12276_57120).
(9) Demethylmenaquinol => Menaquinol. Demethylmenaquinol + S-Adenosyl-L-methionine <=> Menaquinol + S-Adenosyl-L-homocysteine (R09736, EC 2.1.1.163). Catalysed by demethylmenaquinone methyltransferase / 2-methoxy-6-polyprenyl-1,4-benzoquinol methylase: menG (IFM12276_56940).

[Further reactions]
2-Methoxy-6-all-trans-polyprenyl-1,4-benzoquinol => 5-Methoxy-2-methyl-3-(all-trans-polyprenyl)benzene-1,4-diol. S-Adenosyl-L-methionine + 2-Methoxy-6-all-trans-polyprenyl-1,4-benzoquinol <=> S-Adenosyl-L-homocysteine + 5-Methoxy-2-methyl-3-(all-trans-polyprenyl)benzene-1,4-diol (R09737, EC 2.1.1.201). Catalysed by demethylmenaquinone methyltransferase / 2-methoxy-6-polyprenyl-1,4-benzoquinol methylase: menG.
Phylloquinone => Phylloquinol. Phylloquinone + NADH + H+ <=> Phylloquinol + NAD+ (R03816, EC 1.6.5.2). Catalysed by NAD(P)H dehydrogenase (quinone): IFM12276_37000; NAD(P)H dehydrogenase (quinone): IFM12276_20910, IFM12276_58800.
Menaquinone => Menaquinol. Menaquinone + H+ + NADH <=> Menaquinol + NAD+ (R02964, EC 1.6.5.2). Catalysed by NAD(P)H dehydrogenase (quinone): IFM12276_37000; NAD(P)H dehydrogenase (quinone): IFM12276_20910, IFM12276_58800.
3-(4-Hydroxyphenyl)pyruvate => Homogentisate. 3-(4-Hydroxyphenyl)pyruvate + Oxygen <=> Homogentisate + CO2 (R02521, EC 1.13.11.27). Catalysed by 4-hydroxyphenylpyruvate dioxygenase: IFM12276_56340.
2-Polyprenyl-6-methoxy-1,4-benzoquinone + S-Adenosyl-L-methionine <=> 2-Polyprenyl-3-methyl-6-methoxy-1,4-benzoquinone + S-Adenosyl-L-homocysteine (R08774). Catalysed by demethylmenaquinone methyltransferase / 2-methoxy-6-polyprenyl-1,4-benzoquinol methylase: menG.
